TWIK related potassium channel (TREK)

Organism: Sus scrofa
Source: Reactome R-SSC-1299503; GO: potassium ion transmembrane transport (GO:0071805)

Inferred computationally, by protein orthology, from the curated human pathway; names of forms and residue numbers follow that pathway's proteins.

References, PMID: 19840997

Part of: Tandem pore domain potassium channels

Steps:

Step 1. Activation of TWIK-related K+ channel (TREK)
Inputs: K+ [cytosol]
Outputs: K+ [extracellular region]
Enzyme or catalyst: TREK homodimers [plasma membrane], potassium channel activity
Where:
  TREK homodimers = complex of 2 TREK members
  TREK members = any of KCNK10, KCNK2, KCNK4
References, PMID: 19840997, 20410120, 20133877, 19536465

Participating genes (3): KCNK10, KCNK2, KCNK4